L-asparagine biosynthesis II

Organism: Setaria italica
Source: SetariaCyc table of 20230103 (computationally predicted pathway/genome database)

Identifier: ASPARAGINESYN-PWY
Synonyms: L-asparagine - L-aspartate pathway
Pathway class: L-asparagine Biosynthesis
Part of: superpathway of L-asparagine biosynthesis
Evidence in the reference record: experimental

Reactions in order:
1. ATP + L-aspartate + ammonium => diphosphate + AMP + L-asparagine + H+ (EC 6.3.1.1; ASNSYNA-RXN)
   enzyme: asparagine synthetase, encoded by Seita.9G440900, Seita.9G423200, Seita.3G244300, Seita.3G324700

Genes (4): Seita.9G440900, Seita.9G423200, Seita.3G244300, Seita.3G324700
